Taurine and hypotaurine metabolism - Pseudomonas fitomaticsae
KEGG pathway pfit00430
Organism: Pseudomonas fitomaticsae (Prokaryotes > Bacteria > other Gammaproteobacteria > Pseudomonas)
Genes are placed on KEGG's reference pathway by orthology. The organism may not use every step.
Class: Metabolism > Metabolism of other amino acids

[Reactions]
Acetyl-CoA <=> Acetyl phosphate. Acetyl-CoA + Orthophosphate <=> CoA + Acetyl phosphate (R00230, EC 2.3.1.8). Catalysed by phosphate acetyltransferase: pta (KJY40_05550).
L-Glutamate => 2-Oxoglutarate. L-Glutamate + NAD+ + H2O <=> 2-Oxoglutarate + Ammonia + NADH + H+ (R00243, EC 1.4.1.2). Catalysed by glutamate dehydrogenase: KJY40_16775.
Taurine => 5-L-Glutamyl-taurine. (5-L-Glutamyl)-peptide + Taurine <=> Peptide + 5-L-Glutamyl-taurine (R01687, EC 2.3.2.2). Catalysed by gamma-glutamyltranspeptidase / glutathione hydrolase: ggt (KJY40_18385), KJY40_22030, ggt (KJY40_25515).
Taurine => Aminoacetaldehyde + Sulfite. Taurine + 2-Oxoglutarate + Oxygen <=> Sulfite + Aminoacetaldehyde + Succinate + CO2 (R05320, EC 1.14.11.17). Catalysed by taurine dioxygenase: tauD (KJY40_02245).
